7,8-dihydroneopterin triphosphate biosynthesis in Rhynchosporium secalis

Class: Cofactor biosynthesis. Proteins placed by automatic annotation (unreviewed entries).

Other members. Genes: RSE6_11829 (A0A1E1MNX7), RSE6_14024 (A0A1E1MUA3), RSE6_14222 (A0A1E1MUU4)
